Protein homeostasis > ubiquitin-proteasome system > ubiquitin-fold protein deconjugation > RUB deconjugation > COP9 signalosome complex > component CSN2
Magnolia biondii, MapMan bin assignment (PLAZA 5.0)

Identifier: 19.2.3.3.1.2
Parent bin: Protein homeostasis > ubiquitin-proteasome system > ubiquitin-fold protein deconjugation > RUB deconjugation > COP9 signalosome complex

Genes assigned to this bin (1):
- MBI19_g17996_MAGBIO
